# Phytohormone action > brassinosteroid > biosynthesis > 6-deoxocastasterone 6-oxidase (BR6OX)

Organism: Lonicera japonica
Source: MapMan bin assignment (PLAZA 5.0)

Genes assigned to this bin (3):
- Lj3A1029T41
- Lj4C122T5
- Lju361A4T50

Identifier: 11.3.1.5
Parent bin: Phytohormone action > brassinosteroid > biosynthesis
